# Calml3
Organism: Rattus norvegicus (translated from human by orthology)
Identifier: Q5U206
Protein name: Calmodulin-like protein 3

Regulation collected from pathway and interaction resources:
- Signalling regulators without a cited paper, each inhibits Calml3: A0A8I6G7A0, A6KME6, Ppp1ca, Ppp1cb, Ppp1cc, Ppp1r3a, Ppp1r3b [Wang]
- Foxp3 regulates transcription of Calml3 [HTRIdb; PMID 20554955]
- Binding partners, no direction known: Iqcn [HPRD, IntAct, SPIKE; PMID 16189514, 25416956]; Myo10 [DOMINO, HINT, HPRD, IntAct, SPIKE; PMID 18570893, 11278607, 25416956]